Pentose and glucuronate interconversion in Dictyobacter kobayashii

Class: Carbohydrate metabolism. Proteins placed by automatic annotation (unreviewed entries).

Member: glucuronate isomerase (EC 5.3.1.12). Genes: KDK_39650 (A0A402AMA1)
  D-glucuronate = D-fructuronate [RHEA:13049]
